Peroxisome - Moritella marina
KEGG pathway mmaa04146
Organism: Moritella marina (Prokaryotes > Bacteria > other Gammaproteobacteria > Moritella)
Projected from a reference pathway through KEGG orthologs, so not all of it need apply to this organism.
Only part of this genome's gene assignments is listed here.
Class: Cellular Processes > Transport and catabolism

Peroxisomes are essential organelles that play a key role in redox signalling and lipid homeostasis. They contribute to many crucial metabolic processes such as fatty acid oxidation, biosynthesis of ether lipids and free radical detoxification. The biogenesis of peroxisomes starts with the early peroxins PEX3, PEX16 and PEX19 and proceeds via several steps. The import of membrane proteins into peroxisomes needs PEX19 for recognition, targeting and insertion via docking at PEX3. Matrix proteins in the cytosol are recognized by peroxisomal targeting signals (PTS) and transported to the docking complex at the peroxisomal membrane. Peroxisomes' deficiencies lead to severe and often fatal inherited peroxisomal disorders (PD). PDs are usually classified in two groups. The first group is disorders of peroxisome biogenesis which include Zellweger syndrome, and the second group is single peroxisomal enzyme deficiencies.

Genes:
  FR932_02210: NADP-dependent isocitrate dehydrogenase [K00031; EC 1.1.1.42]
  FR932_19865: FAD-binding oxidoreductase [K00803; EC 2.5.1.26]
  FR932_18780: alanine--glyoxylate aminotransferase family protein [K00830; EC 2.6.1.44, 2.6.1.45, 2.6.1.51]
  FR932_08435: hydroxymethylglutaryl-CoA lyase [K01640; EC 4.1.3.4]
  fadD (FR932_06560): long-chain-fatty-acid--CoA ligase FadD [K01897; EC 6.2.1.3]
  FR932_07890: long-chain-fatty-acid--CoA ligase [K01897; EC 6.2.1.3]
  FR932_10680: AMP-binding protein [K01897; EC 6.2.1.3]
  FR932_14800: long-chain fatty acid--CoA ligase [K01897; EC 6.2.1.3]
  FR932_18095: AMP-binding protein [K01897; EC 6.2.1.3]
  FR932_21000: long-chain fatty acid--CoA ligase [K01897; EC 6.2.1.3]
  nudC (FR932_12290): NAD(+) diphosphatase [K03426; EC 3.6.1.22]
  FR932_06035: catalase [K03781; EC 1.11.1.6]
  FR932_08460: catalase [K03781; EC 1.11.1.6]
  FR932_10100: superoxide dismutase [Fe] [K04564; EC 1.15.1.1]
